Pathway: Insulin resistance - Alexandromys fortis (reed vole)
KEGG pathway mfot04931
Organism: Alexandromys fortis (reed vole) (Eukaryotes > Animals > Mammals > Rodents)
The steps and any description are KEGG's general ones. This genome's genes are matched to them by orthology.
Class: Human Diseases > Endocrine and metabolic disease

Interactions and regulation (reference wiring, genes placed by orthology):
Key: -> activation, -| inhibition, => induced expression, =| repressed expression, --- binding, -+- dissociation, ..> indirect effect, -/- lost interaction, ... state change.
Ptpn1 group (Ptpn1, Ptpn11, Ptprf, 126495739 [PTPN11]) -| Insr
Ptpn1 group -| Irs1 (dephosphorylation)
Insr -> Irs1 (phosphorylation)
Irs1 -> Pik3ca group (Pik3ca, Pik3cb, Pik3cd, Pik3r2, Pik3r3, Pik3r1)
Pik3ca group -> Prkcz
Ins -> Rps6ka6 group (Rps6ka6, Rps6ka2, Rps6ka1, Rps6ka3) (indirect effect)
Ins -> Insr
Rps6ka6 group -> Ppp1cb group (Ppp1cb, Ppp1ca, Ppp1cc, 126488330 [PPP1C], 126488640 [PPP1C]) (phosphorylation)
Ppp1cb group -> Gys1/Gys2 (dephosphorylation)
Gys1/Gys2 -> Starch
Prkcb -| Insr (phosphorylation)
Mtor -> Rps6kb1/Rps6kb2 (phosphorylation)
Rps6kb1/Rps6kb2 -| Irs1 (phosphorylation)
Gsk3b -| Gys1/Gys2 (phosphorylation)
Trib3 -| Akt2/Akt3/Akt1
Prkaa2 group (Prkaa2, Prkaa1, Prkab2, Prkab1, Prkag2, Prkag3, Prkag1) -| Acacb (phosphorylation)
Malonyl-CoA -| Cpt1b
N-Acylsphingosine -> Prkcq/Prkcb/Prkcd; Ptpa
Prkcq/Prkcb/Prkcd -| Irs1 (phosphorylation)
Ptpa -| Akt2/Akt3/Akt1 (dephosphorylation)
Ins -> Nr1h3/Nr1h2; Srebf1 (indirect effect)
Insr -> Irs2 (phosphorylation)
Irs1 -> Pik3ca group
Irs2 -> Pik3ca group
Nr1h3/Nr1h2 -> Srebf1 (indirect effect)
Srebf1 => Acacb
Ppp1cb group -| Pygb/Pygm/Pygl (dephosphorylation, indirect effect)
Pygb/Pygm/Pygl -> D-Glucose (indirect effect)
D-Fructose ..> Ppargc1b
D-Fructose -> Mlxipl/Mlxip/Mlx (indirect effect)
Ppargc1b -> Srebf1; Mlxipl/Mlxip/Mlx
Mlxipl/Mlxip/Mlx => Acacb
D-Glucose ..> Ptpa
Ptpa -> Mlxipl/Mlxip/Mlx (dephosphorylation)
Ppargc1a -> Ppara
Ppara -> Trib3
Foxo1 => Pck2/Pck1; G6pc2/G6pc3/G6pc1
G6pc2/G6pc3/G6pc1 -> D-Glucose (indirect effect)
Pck2/Pck1 -> D-Glucose (indirect effect)
Malonyl-CoA -| Cpt1a
Diacylglycerol -> Prkce; Ikbkb
Prkce -> Mapk8/Mapk10/Mapk9
Prkce -| Insr (phosphorylation)
Mapk8/Mapk10/Mapk9 -| Irs2 (phosphorylation)
Insr -> Ogt/126498102 [OGT] (phosphorylation)
Irs1 -> Pik3ca group (phosphorylation)
Pik3ca group -> Phosphatidylinositol-3,4,5-trisphosphate
Phosphatidylinositol-3,4,5-trisphosphate -> Pdpk1
Pdpk1 -> Akt2/Akt3/Akt1 (phosphorylation)
Akt2/Akt3/Akt1 -> Nos3 (phosphorylation)
Akt2/Akt3/Akt1 -| Gsk3b; Foxo1 (phosphorylation)
Nos3 -> Nitric oxide
Gys1/Gys2 glycosylates Ogt/126498102 [OGT]
Gys1/Gys2 -> (Gal)3 (GlcNAc)4 (Man)3
Ogt/126498102 [OGT] -| Irs1; Pik3ca group; Pdpk1; Akt2/Akt3/Akt1 (glycosylation)
Ogt/126498102 [OGT] glycosylates Nos3, Gsk3b, Nr1h3/Nr1h2 and Mlxipl/Mlxip/Mlx
Oga -| Ogt/126498102 [OGT] (indirect effect)
Il6 -> Stat3 (indirect effect)
Stat3 => Socs3
Socs3 -| Irs1 (indirect effect)
Nitric oxide -| Irs1
Tnf -> Tnfrsf1a
Tnfrsf1a -> Mapk8/Mapk10/Mapk9; Ikbkb (indirect effect)
Ikbkb phosphorylates Nfkbia
Ikbkb -| Irs1 (phosphorylation)
Nfkbia -+- Nfkb1/Rela
Nfkb1/Rela -> Nos3 (indirect effect)
Nfkb1/Rela => Il6; Tnf
Nos3 -> Nitric oxide (indirect effect)
Mapk8/Mapk10/Mapk9 -| Irs1 (phosphorylation)
Socs3 ..> Srebf1
Socs3 -| Irs1; Irs2
Srebf1 -| Irs2 (indirect effect)
Ikbkb -| Irs2 (phosphorylation)
Ogt/126498102 [OGT] glycosylates Crtc2 and Foxo1
Crtc2 -> Creb1 group (Creb1, Creb3l4, Creb3l3, Creb3l1, Creb3l2, Creb3, Creb5)
Creb1 group -> Ppargc1a (indirect effect)
Ppargc1a -> Ogt/126498102 [OGT]

Genes:
Pygb (126494636): glycogen phosphorylase, brain form [K00688; EC 2.4.1.1]
Pygm (126498233): glycogen phosphorylase, muscle form [K00688; EC 2.4.1.1]
Pygl (126508346): glycogen phosphorylase, liver form [K00688; EC 2.4.1.1]
Gys1 (126488141): LOW QUALITY PROTEIN: glycogen [starch] synthase, muscle [K00693; EC 2.4.1.11]
Gys2 (126497310): glycogen [starch] synthase, liver [K00693; EC 2.4.1.11]
Gfpt2 (126511403): glutamine--fructose-6-phosphate aminotransferase [isomerizing] 2 isoform X1 [K00820; EC 2.6.1.16]
Gfpt1 (126515598): glutamine--fructose-6-phosphate aminotransferase [isomerizing] 1 isoform X1 [K00820; EC 2.6.1.16]
Pik3ca (126499173): phosphatidylinositol 4,5-bisphosphate 3-kinase catalytic subunit alpha isoform [K00922; EC 2.7.1.153]
Pik3cb (126499912): phosphatidylinositol 4,5-bisphosphate 3-kinase catalytic subunit beta isoform isoform X1 [K00922; EC 2.7.1.153]
Pik3cd (126508229): phosphatidylinositol 4,5-bisphosphate 3-kinase catalytic subunit delta isoform isoform X1 [K00922; EC 2.7.1.153]
G6pc2 (126488450): glucose-6-phosphatase 2 [K01084; EC 3.1.3.9]
G6pc3 (126510126): glucose-6-phosphatase 3 [K01084; EC 3.1.3.9]
G6pc1 (126510342): glucose-6-phosphatase catalytic subunit 1 [K01084; EC 3.1.3.9]
Pck2 (126490883): phosphoenolpyruvate carboxykinase [GTP], mitochondrial isoform X1 [K01596; EC 4.1.1.32]
Pck1 (126508028): phosphoenolpyruvate carboxykinase, cytosolic [GTP] [K01596; EC 4.1.1.32]
Acacb (126487966): acetyl-CoA carboxylase 2 isoform X1 [K01946; EC 6.4.1.2, 6.3.4.14, 2.1.3.15]
Nfkb1 (126502367): nuclear factor NF-kappa-B p105 subunit [K02580]
Pik3r2 (126491758): phosphatidylinositol 3-kinase regulatory subunit beta [K02649]
Pik3r3 (126494148): phosphatidylinositol 3-kinase regulatory subunit gamma [K02649]
Pik3r1 (126512534): phosphatidylinositol 3-kinase regulatory subunit alpha isoform X1 [K02649]
Gsk3b (126505874): glycogen synthase kinase-3 beta [K03083; EC 2.7.11.26]
Tnf (126494877): tumor necrosis factor [K03156]
Tnfrsf1a (126514827): tumor necrosis factor receptor superfamily member 1A [K03158]
Rps6ka6 (126491736): ribosomal protein S6 kinase alpha-6 isoform X1 [K04373; EC 2.7.11.1]
Rps6ka2 (126497703): ribosomal protein S6 kinase alpha-2 [K04373; EC 2.7.11.1]
Rps6ka1 (126508178): ribosomal protein S6 kinase alpha-1 isoform X1 [K04373; EC 2.7.11.1]
Rps6ka3 (126515023): ribosomal protein S6 kinase alpha-3 isoform X1 [K04373; EC 2.7.11.1]
Mapk8 (126500615): mitogen-activated protein kinase 8 isoform X1 [K04440; EC 2.7.11.24]
Mapk10 (126509741): mitogen-activated protein kinase 10 isoform X1 [K04440; EC 2.7.11.24]
Mapk9 (126511413): mitogen-activated protein kinase 9 isoform X1 [K04440; EC 2.7.11.24]
Akt2 (126492538): RAC-beta serine/threonine-protein kinase [K04456; EC 2.7.11.1]
Akt3 (126502126): RAC-gamma serine/threonine-protein kinase isoform X1 [K04456; EC 2.7.11.1]
Akt1 (126509082): RAC-alpha serine/threonine-protein kinase [K04456; EC 2.7.11.1]
Ins (126498130): insulin [K04526]
Insr (126491593): insulin receptor isoform X1 [K04527; EC 2.7.10.1]
Rps6kb1 (126486986): ribosomal protein S6 kinase beta-1 isoform X1 [K04688; EC 2.7.11.1]
Rps6kb2 (126498514): ribosomal protein S6 kinase beta-2 isoform X1 [K04688; EC 2.7.11.1]
Stat3 (126510305): signal transducer and activator of transcription 3 isoform X1 [K04692]
Socs3 (126500505): suppressor of cytokine signaling 3 [K04696]
Nfkbia (126499590): NF-kappa-B inhibitor alpha [K04734]
Rela (126498562): transcription factor p65 isoform X1 [K04735]
Il6 (126491159): interleukin-6 [K05405]
Ptprf (126513057): receptor-type tyrosine-protein phosphatase F isoform X1 [K05695; EC 3.1.3.48]
Ptpn1 (126487393): tyrosine-protein phosphatase non-receptor type 1 [K05696; EC 3.1.3.48]
Creb1 (126508777): cyclic AMP-responsive element-binding protein 1 isoform X1 [K05870]
Prkcd (126511136): protein kinase C delta type isoform X1 [K06068; EC 2.7.11.13]
Cd36 (126500132): platelet glycoprotein 4 [K06259]
126488330: serine/threonine-protein phosphatase PP1-alpha catalytic subunit-like [K06269; EC 3.1.3.16]
126488640: serine/threonine-protein phosphatase PP1-alpha catalytic subunit-like [K06269; EC 3.1.3.16]
Ppp1cb (126494310): serine/threonine-protein phosphatase PP1-beta catalytic subunit [K06269; EC 3.1.3.16]
Ppp1ca (126498518): serine/threonine-protein phosphatase PP1-alpha catalytic subunit [K06269; EC 3.1.3.16]
Ppp1cc (126511688): serine/threonine-protein phosphatase PP1-gamma catalytic subunit isoform X1 [K06269; EC 3.1.3.16]
Pdpk1 (126514348): 3-phosphoinositide-dependent protein kinase 1 isoform X1 [K06276; EC 2.7.11.1]
Irs2 (126498321): insulin receptor substrate 2 [K07187]
Slc2a4 (126514088): LOW QUALITY PROTEIN: solute carrier family 2, facilitated glucose transporter member 4 [K07191]
Srebf1 (126514707): sterol regulatory element-binding protein 1 isoform X1 [K07197]
Prkaa2 (126498016): 5'-AMP-activated protein kinase catalytic subunit alpha-2 isoform X1 [K07198; EC 2.7.11.31]
Prkaa1 (126499666): 5'-AMP-activated protein kinase catalytic subunit alpha-1 isoform X1 [K07198; EC 2.7.11.31]
Prkab2 (126490093): 5'-AMP-activated protein kinase subunit beta-2 isoform X1 [K07199]
Prkab1 (126511686): 5'-AMP-activated protein kinase subunit beta-1 [K07199]
Prkag2 (126489412): 5'-AMP-activated protein kinase subunit gamma-2 isoform X1 [K07200]
Prkag3 (126492941): 5'-AMP-activated protein kinase subunit gamma-3 [K07200]
Prkag1 (126493763): 5'-AMP-activated protein kinase subunit gamma-1 [K07200]
Foxo1 (126499179): forkhead box protein O1 [K07201]
Ppargc1a (126506240): peroxisome proliferator-activated receptor gamma coactivator 1-alpha [K07202]
Mtor (126508140): serine/threonine-protein kinase mTOR [K07203; EC 2.7.11.1]
Ikbkb (126504411): inhibitor of nuclear factor kappa-B kinase subunit beta [K07209; EC 2.7.11.10]
126495739: tyrosine-protein phosphatase non-receptor type 11-like [K07293; EC 3.1.3.48]
Ptpn11 (126511661): tyrosine-protein phosphatase non-receptor type 11 [K07293; EC 3.1.3.48]
Ppara (126491970): peroxisome proliferator-activated receptor alpha [K07294]
Slc2a1 (126513152): solute carrier family 2, facilitated glucose transporter member 1 [K07299]
Slc2a2 (126501434): MFS transporter, SP family, solute carrier family 2 (facilitated glucose transporter), member 2 [K07593]
Nr1h2 (126488179): oxysterols receptor LXR-beta isoform X1 [K08535]
Nr1h3 (126489768): oxysterols receptor LXR-alpha isoform X1 [K08536]
Slc27a2 (126494232): long-chain fatty acid transport protein 2 [K08746; EC 6.2.1.-, 6.2.1.3]
Slc27a5 (126493814): long-chain fatty acid transport protein 5 [K08748; EC 6.2.1.7]
Slc27a6 (126487853): solute carrier family 27 (fatty acid transporter), member 6 [K08749]
Cpt1a (126498390): carnitine O-palmitoyltransferase 1, liver isoform [K08765; EC 2.3.1.21]
Slc27a3 (126486522): solute carrier family 27 (fatty acid transporter), member 3 [K08772; EC 6.2.1.-]
Creb5 (126509567): cyclic AMP-responsive element-binding protein 5 isoform X1 [K09047]
Creb3l4 (126486506): cyclic AMP-responsive element-binding protein 3-like protein 4 isoform X1 [K09048]
Creb3l3 (126489302): cyclic AMP-responsive element-binding protein 3-like protein 3 [K09048]
Creb3l1 (126489793): cyclic AMP-responsive element-binding protein 3-like protein 1 isoform X1 [K09048]
Creb3l2 (126505257): cyclic AMP-responsive element-binding protein 3-like protein 2 isoform X1 [K09048]
Creb3 (126509830): cyclic AMP-responsive element-binding protein 3 [K09048]
Mlxipl (126492717): carbohydrate-responsive element-binding protein isoform X1 [K09113]
Mlxip (126504284): MLX-interacting protein [K09113]
Mlx (126510105): max-like protein X isoform X1 [K09113]
Ogt (126487036): UDP-N-acetylglucosamine--peptide N-acetylglucosaminyltransferase 110 kDa subunit isoform X1 [K09667; EC 2.4.1.255]
126498102: UDP-N-acetylglucosamine--peptide N-acetylglucosaminyltransferase 110 kDa subunit-like [K09667; EC 2.4.1.255]
Agt (126504617): angiotensinogen [K09821]
Nos3 (126489431): nitric oxide synthase, endothelial [K13242; EC 1.14.13.39]
Oga (126503447): protein O-GlcNAcase [K15719; EC 3.2.1.169, 2.3.1.48]
Irs1 (126512943): insulin receptor substrate 1 [K16172]
Crtc2 (126516089): CREB-regulated transcription coactivator 2 [K16333]
Ptpa (126509312): serine/threonine-protein phosphatase 2A activator [K17605]
Tbc1d4 (126503120): TBC1 domain family member 4 isoform X1 [K17902]
Ppargc1b (126511072): peroxisome proliferator-activated receptor gamma coactivator 1-beta [K17962]
Prkce (126504040): protein kinase C epsilon type [K18050; EC 2.7.11.13]
Prkcq (126506776): protein kinase C theta type [K18052; EC 2.7.11.13]
Prkcz (126508139): protein kinase C zeta type isoform X1 [K18952; EC 2.7.11.13]
Trib3 (126506910): tribbles homolog 3 [K19518]
Cpt1b (126493333): carnitine O-palmitoyltransferase 1, muscle isoform [K19523; EC 2.3.1.21]
Prkcb (126502354): protein kinase C beta type isoform X1 [K19662; EC 2.7.11.13]
